Gluconeogenesis in Enterococcus columbae DSM 7374 = ATCC 51263

Class: Carbohydrate biosynthesis. Proteins placed by automatic annotation (unreviewed entries).

Member: fructose-bisphosphatase (EC 3.1.3.11). Genes: fbp (I568_00980, S1NUC8)
  beta-D-fructose 1,6-bisphosphate + H2O = beta-D-fructose 6-phosphate + phosphate [RHEA:11064]
Member: glucose-6-phosphate isomerase (EC 5.3.1.9). Genes: pgi (I568_01648, S1NJW2)
  alpha-D-glucose 6-phosphate = beta-D-fructose 6-phosphate [RHEA:11816]
Member: triose-phosphate isomerase (EC 5.3.1.1). Genes: tpiA (I568_00733, S0KJR3)
  D-glyceraldehyde 3-phosphate = dihydroxyacetone phosphate [RHEA:18585]
Member: phosphoenolpyruvate carboxykinase (ATP) (EC 4.1.1.49). Genes: I568_02059 (S1NHW9)
  oxaloacetate + ATP = phosphoenolpyruvate + ADP + CO2 [RHEA:18617]
Member: L-serine ammonia-lyase (EC 4.3.1.17). Genes: I568_01065 (S0KYS5)
  L-serine = pyruvate + NH4(+) [RHEA:19169]
